# Phenylalanine metabolism - Stieleria magnilauensis
KEGG pathway smae00360
Organism: Stieleria magnilauensis (Prokaryotes > Bacteria > Planctomycetota > Stieleria)
The steps and any description are KEGG's general ones. This genome's genes are matched to them by orthology.
Only part of this genome's gene assignments is listed here.
Class: Metabolism > Amino acid metabolism

Reactions:
* Phenylacetic acid => Phenylacetyl-CoA. ATP + Phenylacetic acid + CoA <=> AMP + Diphosphate + Phenylacetyl-CoA (R02539, EC 6.2.1.30). Catalysed by phenylacetate-CoA ligase: paaK (TBK1r_73390).
* Phenylpyruvate <=> L-Phenylalanine. L-Phenylalanine + 2-Oxoglutarate <=> Phenylpyruvate + L-Glutamate (R00694, EC 2.6.1.57, 2.6.1.9). Catalysed by histidinol-phosphate aminotransferase: hisC (TBK1r_70340); aromatic-amino-acid transaminase: aspC_3 (TBK1r_76310).
* D-Phenylalanine => Phenylpyruvate. D-Phenylalanine + H2O + Quinone <=> Phenylpyruvate + Ammonia + Hydroquinone (R01374, EC 1.4.5.1). Catalysed by D-amino-acid dehydrogenase: dadA (TBK1r_22950).
* L-Phenylalanine => 2-Phenylacetamide. L-Phenylalanine + Oxygen <=> 2-Phenylacetamide + CO2 (R00698, EC 1.11.1.21). Catalysed by catalase-peroxidase: katG (TBK1r_34070).
